# Cell wall organisation > sporopollenin > export

Organism: Lotus japonicus
Source: MapMan bin assignment (MapMan store resource 543)

Cell wall organisation > sporopollenin > export > sporopollenin precursor exporter (2):
- lotjagi1g1v0014200
- lotjagi6g1v0141100

Cell wall organisation > sporopollenin > export > sporopollenin export factor (IEF) (1):
lotjagi2g1v0235900

Identifier: 21.8.2
Parent bin: Cell wall organisation > sporopollenin
Child terms with annotated genes: Cell wall organisation > sporopollenin > export > sporopollenin precursor exporter (2); Cell wall organisation > sporopollenin > export > sporopollenin export factor (IEF) (1)
